One subsystem of AGORA2 Tropheryma whipplei TW08 27, a genome-scale metabolic model of Tropheryma whipplei TW08 27, version 2.01: 5 reactions and 3 genes.

1. Lysine biosynthesis AAA pathway 2/AcetylCoA to Lysine
   N2-Acetyl-L-aminoadipyl-delta-phosphate + NADPH → N2-Acetyl-L-aminoadipate semialdehyde + NADP+ + phosphate  (cytosol)
   Genes: TW_RS03915 [WP_011096661.1] or TW_RS03915

2. 6-Amino-2-oxohexanoate cyclation
   6-amino-2-oxohexanoic acid ⇌ 1-piperideine-2-carboxylate + H2O  (cytosol)

3. N2-(D-1-carboxylethyl)-L-lysine:NADP+ oxidoreductase (L-lysine-forming)
   H2O + Lysopine + NADP+ ⇌ H+ + L-lysine + NADPH + Pyruvate  (cytosol)
   Genes: TW_RS04150 or TW_RS04150 [WP_011096701.1]

4. lysine decarboxylase, EC 4.1.1.18
   H+ + L-lysine → 1,5-Diaminopentane + CO2  (cytosol)
   Genes: WP_011096001.1

5. L-2-Amino-6-oxopimelate conversion to 2,3,4,5-Tetrahydrodipicolinate (spontaneous)
   L-2-Amino-6-oxopimelate → H2O + H+ + 2,3,4,5-Tetrahydrodipicolinate  (cytosol)

Genes: TW_RS03915, TW_RS04150, WP_011096001.1

Subsystem: Lysine metabolism